Fatty Acid Metabolism in Parapedobacter composti DSM 22900
Subsystem of EMBL GEMs Parapedobacter composti DSM 22900, a genome-scale metabolic model of Parapedobacter composti DSM 22900. It holds 3 reactions and 1 gene.
The model file names no subsystems; reactions are grouped by the subsystem or pathway that their identifiers have in BiGG, VMH, KEGG or MetaCyc, so a group may be only a fragment of its pathway.

reaction | equation | compartment | EC | gene rule | PMID
Palmitoyl CoA desaturase  n C160CoA   n C161CoA | H+ + Nicotinamide adenine dinucleotide phosphate - reduced + O2 + Palmitoyl-CoA (n-C16:0CoA) → 2 H2O + Hexadecenoyl-CoA (n-C16:1CoA) + Nicotinamide adenine dinucleotide phosphate | cytosol | 1.14.19.1 | WP_090973112.1 | -
Stearoyl CoA desaturase  n C180CoA   n C181CoA | H+ + Nicotinamide adenine dinucleotide phosphate - reduced + O2 + Stearoyl-CoA (n-C18:0CoA) → 2 H2O + Nicotinamide adenine dinucleotide phosphate + Octadecenoyl-CoA (n-C18:1CoA) | cytosol | 1.14.19.1 | WP_090973112.1 | -
FAO11 | ATP + 8 Coenzyme A + 6 Flavin adenine dinucleotide oxidized + 7 H2O + Hexadecenoate (n-C16:1) + 7 Nicotinamide adenine dinucleotide → 8 Acetyl-CoA + AMP + 6 Flavin adenine dinucleotide reduced + 7 H+ + 7 Nicotinamide adenine dinucleotide - reduced + Diphosphate | cytosol | - | - | -